# Tryptophan metabolism - Melitaea cinxia (Glanville fritillary)
KEGG pathway mcix00380
Organism: Melitaea cinxia (Glanville fritillary) (Eukaryotes > Animals > Insects > Lepidoptera)
Derived from the reference map by orthology, which does not show that the pathway is active here.
Class: Metabolism > Amino acid metabolism

[Tryptophan metabolism, tryptophan => kynurenine => 2-aminomuconate (module M00038, partly present)]
1) L-Tryptophan => L-Formylkynurenine. L-Tryptophan + Oxygen <=> L-Formylkynurenine (R00678, EC 1.13.11.11). Catalysed by tryptophan 2,3-dioxygenase: vermilion (123662751).
2) L-Formylkynurenine => L-Kynurenine. L-Formylkynurenine + H2O <=> Formate + L-Kynurenine (R01959, EC 3.5.1.9). Catalysed by arylformamidase: 123660865.
3) L-Kynurenine => 3-Hydroxy-L-kynurenine. L-Kynurenine + Oxygen + NADPH + H+ <=> 3-Hydroxy-L-kynurenine + NADP+ + H2O (R01960, EC 1.14.13.9). Catalysed by kynurenine 3-monooxygenase: cn (123653862).
4) 3-Hydroxy-L-kynurenine => 3-Hydroxyanthranilate. 3-Hydroxy-L-kynurenine + H2O <=> 3-Hydroxyanthranilate + L-Alanine (R02668, EC 3.7.1.3). Catalysed by kynureninase: Kynu (123658957).
5) 3-Hydroxyanthranilate => 2-Amino-3-carboxymuconate semialdehyde. Reaction R02665. No gene is listed for this step.
6) 2-Amino-3-carboxymuconate semialdehyde => 2-Aminomuconate semialdehyde. Reaction R04323. No gene is listed for this step.
7) 2-Aminomuconate semialdehyde => 2-Aminomuconate. Reaction R03889. No gene is listed for this step.

[Melatonin biosynthesis, animals, tryptophan => serotonin => melatonin (module M00037, partly present)]
1) L-Tryptophan => 5-Hydroxy-L-tryptophan. Tetrahydrobiopterin + L-Tryptophan + Oxygen <=> 5-Hydroxy-L-tryptophan + Dihydrobiopterin + H2O (R01814, EC 1.14.16.4). Catalysed by tryptophan 5-monooxygenase: Trhn (123668659).
2) 5-Hydroxy-L-tryptophan => Serotonin. 5-Hydroxy-L-tryptophan <=> Serotonin + CO2 (R02701, EC 4.1.1.28). Catalysed by aromatic-L-amino-acid/L-tryptophan decarboxylase: 123669485.
3) Serotonin => N-Acetylserotonin. Acetyl-CoA + Serotonin <=> CoA + N-Acetylserotonin (R02911, EC 2.3.1.87). Catalysed by arylalkylamine N-acetyltransferase: 123661283.
4) N-Acetylserotonin => Melatonin. Reaction R03130. No gene is listed for this step.

[Further reactions]
- L-Tryptophan => Tryptamine. L-Tryptophan <=> Tryptamine + CO2 (R00685, EC 4.1.1.105, 4.1.1.28). Catalysed by aromatic-L-amino-acid/L-tryptophan decarboxylase: 123669485.
- 3-Hydroxyanthranilate => Cinnavalininate. 2 3-Hydroxyanthranilate + 4 Oxygen <=> Cinnavalininate + 2 Superoxide + 2 Hydrogen peroxide + 2 H+ (R02670, EC 1.11.1.6). Catalysed by catalase: 123654486, 123654487, 123654488, 123654489, 123654490, 123658263, 123658525, Cat (123669057).
- Indole-3-acetaldehyde => Indole-3-acetate. Indole-3-acetaldehyde + NAD+ + H2O <=> Indole-3-acetate + NADH + H+ (R02678, EC 1.2.1.3). Catalysed by aldehyde dehydrogenase (NAD+): 123655505, 123655506, 123655507, Aldh (123659319); aldehyde dehydrogenase family 7 member A1: Aldh7A1 (123653431).
- L-Formylkynurenine => Formylanthranilate. L-Formylkynurenine + H2O <=> Formylanthranilate + L-Alanine (R03936, EC 3.7.1.3). Catalysed by kynureninase: Kynu.
- Formylanthranilate => Anthranilate. Formylanthranilate + H2O <=> Formate + Anthranilate (R00988, EC 3.5.1.9). Catalysed by arylformamidase: 123660865.
- L-Kynurenine => Anthranilate. L-Kynurenine + H2O <=> Anthranilate + L-Alanine (R00987, EC 3.7.1.3). Catalysed by kynureninase: Kynu.
- L-Kynurenine => 4-(2-Aminophenyl)-2,4-dioxobutanoate. L-Kynurenine + 2-Oxoglutarate <=> 4-(2-Aminophenyl)-2,4-dioxobutanoate + L-Glutamate (R01956, EC 2.6.1.7). Catalysed by kynurenine---oxoglutarate transaminase / cysteine-S-conjugate beta-lyase / glutamine---phenylpyruvate transaminase: Kyat (123661066); kynurenine/2-aminoadipate aminotransferase: 123664366.
- 3-Hydroxy-L-kynurenine => 4-(2-Amino-3-hydroxyphenyl)-2,4-dioxobutanoate. 3-Hydroxy-L-kynurenine + 2-Oxoglutarate <=> 4-(2-Amino-3-hydroxyphenyl)-2,4-dioxobutanoate + L-Glutamate (R04171, EC 2.6.1.7). Catalysed by kynurenine---oxoglutarate transaminase / cysteine-S-conjugate beta-lyase / glutamine---phenylpyruvate transaminase: Kyat; kynurenine/2-aminoadipate aminotransferase: 123664366.
- 2-Oxoadipate => Glutaryl-CoA. 2-Oxoadipate + CoA + NAD+ <=> Glutaryl-CoA + CO2 + NADH + H+ (R01933, EC 1.2.1.-). Catalysed by dihydrolipoyl dehydrogenase: DLDH (123654288); 2-oxoglutarate dehydrogenase E2 component (dihydrolipoamide succinyltransferase): 123667169; 2-oxoadipate dehydrogenase E1 component: 123657781.
- Glutaryl-CoA => Crotonoyl-CoA. Glutaryl-CoA + Electron-transferring flavoprotein <=> Crotonoyl-CoA + Reduced electron-transferring flavoprotein + CO2 (R02488, EC 1.3.8.6). Catalysed by glutaryl-CoA dehydrogenase: 123656327.
- Crotonoyl-CoA => (S)-3-Hydroxybutanoyl-CoA. (S)-3-Hydroxybutanoyl-CoA <=> Crotonoyl-CoA + H2O (R03026, EC 4.2.1.17). Catalysed by enoyl-CoA hydratase: Echs1 (123657113); enoyl-CoA hydratase / long-chain 3-hydroxyacyl-CoA dehydrogenase: Mtpalpha (123669487).
- (S)-3-Hydroxybutanoyl-CoA => Acetoacetyl-CoA. (S)-3-Hydroxybutanoyl-CoA + NAD+ <=> Acetoacetyl-CoA + NADH + H+ (R01975, EC 1.1.1.35). Catalysed by 3-hydroxyacyl-CoA dehydrogenase: 3HCD (123660265), 123660278.
- Acetoacetyl-CoA => Acetyl-CoA. 2 Acetyl-CoA <=> CoA + Acetoacetyl-CoA (R00238, EC 2.3.1.9). Catalysed by acetyl-CoA C-acetyltransferase: Acat1 (123658367).
- 5-Hydroxy-N-formylkynurenine => 5-Hydroxykynurenine. 5-Hydroxy-N-formylkynurenine + H2O <=> 5-Hydroxykynurenine + Formate (R04911, EC 3.5.1.9). Catalysed by arylformamidase: 123660865.
- 5-Hydroxykynurenine => 5-Hydroxykynurenamine. 5-Hydroxykynurenamine + CO2 <=> 5-Hydroxykynurenine (R04909, EC 4.1.1.28). Catalysed by aromatic-L-amino-acid/L-tryptophan decarboxylase: 123669485.
- 5-Hydroxyindoleacetaldehyde => 5-Hydroxyindoleacetate. 5-Hydroxyindoleacetaldehyde + NAD+ + H2O <=> 5-Hydroxyindoleacetate + H+ + NADH (R04903, EC 1.2.1.3). Catalysed by aldehyde dehydrogenase (NAD+): 123655505, 123655506, 123655507, Aldh; aldehyde dehydrogenase family 7 member A1: Aldh7A1.
